One subsystem of Gut microbiome atlas model msp_1078, a genome-scale metabolic model of unclassified Clostridiales 6 (metagenomic species pangenome msp_1078): 4 reactions.
The model file names no subsystems; reactions are grouped by the subsystem or pathway that their identifiers have in BiGG, VMH, KEGG or MetaCyc, so a group may be only a fragment of its pathway.

1. 2-Dehydro-3-deoxy-D-gluconate:NAD+ 5-oxidoreductase, EC 1.1.1.125, 1.1.1.127
   NADH + H+ + 2,5-Diketo-3-deoxy-D-gluconate => NAD + 2-keto-3-deoxygluconate  (cytosol)

2. ATP:D-xylulose 5-phosphotransferase, EC 2.7.1.17
   ATP + D-Lyxulose => ADP + D-Xylulose5-phosphate  (cytosol)

3. ATP:L-rhamnulose 1-phosphotransferase, EC 2.7.1.5
   ATP + L-Lyxulose <=> ADP + L-Xylulose 1-phosphate  (cytosol)

4. D-mannonate hydro-lyase, EC 4.2.1.8
   D-Mannonate => H2O + 2-keto-3-deoxygluconate  (cytosol)

Subsystem: Pentose and glucuronate interconversions